RNA processing > pre-RNA splicing > spliceosome-associated non-snRNP factor activities > SMU splicing factor complex
Spirodela polyrhiza, MapMan bin assignment (MapMan store resource 545)

Identifier: 16.1.4.12
Parent bin: RNA processing > pre-RNA splicing > spliceosome-associated non-snRNP factor activities
Child terms with annotated genes: RNA processing > pre-RNA splicing > spliceosome-associated non-snRNP factor activities > SMU splicing factor complex > component SMU1 (1); RNA processing > pre-RNA splicing > spliceosome-associated non-snRNP factor activities > SMU splicing factor complex > component SMU2 (1)

RNA processing > pre-RNA splicing > spliceosome-associated non-snRNP factor activities > SMU splicing factor complex > component SMU1 (1):
spipo6g0031400

RNA processing > pre-RNA splicing > spliceosome-associated non-snRNP factor activities > SMU splicing factor complex > component SMU2 (1):
- spipo0g0033900
